MapMan bin: Chromatin organisation > chromatin structure > DNA wrapping
Species: Miscanthus sinensis
Database: MapMan bin assignment (PLAZA 5.0)
Identifier: 12.1.1
Parent bin: Chromatin organisation > chromatin structure
Child terms with annotated genes: Chromatin organisation > chromatin structure > DNA wrapping > histone (H2A) (29); Chromatin organisation > chromatin structure > DNA wrapping > histone (H2B) (19); Chromatin organisation > chromatin structure > DNA wrapping > histone (H3) (20); Chromatin organisation > chromatin structure > DNA wrapping > histone (H4) (18)

Chromatin organisation > chromatin structure > DNA wrapping > histone (H2A) (29):
Misin04G259500 Misin16G004100 Misin14G104200 Misin01G100300 Misin02G073400 Misin10G144900 Misin08G191300 Misin17G019100 Misin07G394400 Misin15G076200 MisinT459400 Misin01G396800 Misin01G081300 Misin10G147200 Misin03G288100 Misin15G124100 Misin16G165700 Misin16G030900 Misin02G383800 Misin04G312800 Misin01G003900 Misin03G236700 Misin04G312900 Misin02G406200 Misin01G396900
Misin17G161600 Misin02G087400 Misin03G052400 Misin02G269900

Chromatin organisation > chromatin structure > DNA wrapping > histone (H2B) (19):
MisinT318300, Misin03G177700, Misin04G131200, Misin02G406300, Misin13G127200, Misin05G071300, Misin05G071200, Misin04G382600, Misin06G206700, Misin04G195200, MisinT370200, Misin05G045500, Misin06G175400, Misin07G216700, Misin06G317300, Misin07G217200, MisinT110000, Misin17G162200, Misin07G462500

Chromatin organisation > chromatin structure > DNA wrapping > histone (H3) (20):
Misin01G266100, Misin01G281600, Misin01G328100, Misin02G260200, Misin02G321500, Misin03G308600, Misin05G069100, Misin06G073200, Misin06G279900, Misin06G324500, Misin08G174400, Misin11G075300, Misin11G103200, Misin12G080200, Misin12G100100, Misin18G015900, Misin18G050100, Misin19G021900, Misin19G031500, MisinT496300

Chromatin organisation > chromatin structure > DNA wrapping > histone (H4) (18):
- Misin03G177400
- Misin15G109000
- Misin08G243100
- Misin06G314800
- Misin05G345600
- Misin02G284900
- Misin16G168600
- Misin06G039100
- Misin11G184900
- Misin03G256900
- Misin01G506300
- Misin01G295300
- Misin17G178000
- Misin05G051000
- Misin04G195500
- Misin02G485900
- Misin12G191800
- Misin07G448500
